Organism: Parafrankia irregularis. Proteins placed by automatic annotation (unreviewed entries).

Other members. Genes: lspA (Ga0074812_12835, A0A0S4QW88)

Pathway: lipoprotein biosynthesis (signal peptide cleavage) (protein modification) in Parafrankia irregularis.
